EMBL GEMs Stenoxybacter acetivorans DSM 19021: Glutamate metabolism
Organism: Stenoxybacter acetivorans DSM 19021
5 reactions and 7 genes.
The model file names no subsystems; reactions are grouped by the subsystem or pathway that their identifiers have in BiGG, VMH, KEGG or MetaCyc, so a group may be only a fragment of its pathway.

reaction | equation | compartment | EC | gene rule | PMID
Glutaminase | L-Glutamine + H2O → L-Glutamate + Ammonium | periplasm | 6.3.5.5 | WP_037587065.1 | -
Glutamine synthetase | ATP + L-Glutamate + Ammonium → ADP + L-Glutamine + H+ + Phosphate | cytosol | 6.3.1.2 | WP_037586486.1 or WP_037588270.1 | -
Glutamate synthase (NADPH) | 2-Oxoglutarate + L-Glutamine + H+ + Nicotinamide adenine dinucleotide phosphate - reduced → 2 L-Glutamate + Nicotinamide adenine dinucleotide phosphate | cytosol | 1.4.1.13 | WP_037585943.1 and WP_037586763.1 | -
Glutamate Decarboxylase | L-Glutamate + H+ → 4-Aminobutanoate + CO2 | cytosol | 4.1.1.15 | WP_037585860.1 | -
Glutamate dehydrogenase  NAD | L-Glutamate + H2O + Nicotinamide adenine dinucleotide → 2-Oxoglutarate + H+ + Nicotinamide adenine dinucleotide - reduced + Ammonium | cytosol | 1.4.1.4 | WP_037587886.1 | -

Genes: WP_037586486.1, WP_037588270.1, WP_037585860.1, WP_037587886.1, WP_037587065.1, WP_037585943.1, WP_037586763.1